A KEGG organism pathway
Organism: Apteryx mantelli mantelli (North Island brown kiwi) (Eukaryotes > Animals > Birds > Palaeognathae)
Projected from a reference pathway through KEGG orthologs, so not all of it need apply to this organism.

## Reaction sequence 1
1. Uracil <=> 5,6-Dihydrouracil. 5,6-Dihydrouracil + NADP+ <=> Uracil + NADPH + H+ (R00978, EC 1.3.1.2). Catalysed by dihydropyrimidine dehydrogenase (NADP+): DPYD (106499764).
2. 5,6-Dihydrouracil => 3-Ureidopropionate. 5,6-Dihydrouracil + H2O <=> 3-Ureidopropionate (R02269, EC 3.5.2.2). Catalysed by dihydropyrimidinase: DPYS (106494403).
3. 3-Ureidopropionate => beta-Alanine. 3-Ureidopropionate + H2O <=> beta-Alanine + CO2 + Ammonia (R00905, EC 3.5.1.6). Catalysed by beta-ureidopropionase: UPB1 (106486317).
4. New starting compound: Thymine => (R)-5,6-Dihydrothymine. (R)-5,6-Dihydrothymine + NADP+ <=> Thymine + NADPH + H+ (R01415, EC 1.3.1.2). Catalysed by dihydropyrimidine dehydrogenase (NADP+): DPYD.
5. (R)-5,6-Dihydrothymine => (R)-3-Ureidoisobutyrate. (R)-5,6-Dihydrothymine + H2O <=> (R)-3-Ureidoisobutyrate (R03055, EC 3.5.2.2). Catalysed by dihydropyrimidinase: DPYS.
6. (R)-3-Ureidoisobutyrate => (R)-3-Amino-2-methylpropanoate. (R)-3-Ureidoisobutyrate + H2O <=> (R)-3-Amino-2-methylpropanoate + CO2 + Ammonia (R04666, EC 3.5.1.6). Catalysed by beta-ureidopropionase: UPB1.

## Further reactions
- (R)-4'-Phosphopantothenoyl-L-cysteine => Pantetheine 4'-phosphate. (R)-4'-Phosphopantothenoyl-L-cysteine <=> Pantetheine 4'-phosphate + CO2 (R03269, EC 4.1.1.36). Catalysed by phosphopantothenoylcysteine decarboxylase: PPCDC (106496533).
- Pantetheine 4'-phosphate <=> Dephospho-CoA. ATP + Pantetheine 4'-phosphate <=> Diphosphate + Dephospho-CoA (R03035, EC 2.7.7.3). Catalysed by phosphopantetheine adenylyltransferase / dephospho-CoA kinase: 106491089.
- L-Valine <=> 3-Methyl-2-oxobutanoic acid. L-Valine + 2-Oxoglutarate <=> 3-Methyl-2-oxobutanoic acid + L-Glutamate (R01214, EC 2.6.1.42). Catalysed by branched-chain amino acid aminotransferase: BCAT1 (106488405).
- L-Aspartate => beta-Alanine. L-Aspartate <=> beta-Alanine + CO2 (R00489, EC 4.1.1.11). Catalysed by sulfinoalanine decarboxylase / aspartate 1-decarboxylase: GADL1 (106491172), CSAD (106497535).
- Pantothenate => D-4'-Phosphopantothenate. ATP + Pantothenate <=> ADP + D-4'-Phosphopantothenate (R03018, EC 2.7.1.33). Catalysed by type II pantothenate kinase: PANK3 (106493595), 106484544, PANK1 (106487844).
- Dephospho-CoA => CoA. ATP + Dephospho-CoA <=> ADP + CoA (R00130, EC 2.7.1.24). Catalysed by phosphopantetheine adenylyltransferase / dephospho-CoA kinase: 106491089.
- 3-Aminopropanal => beta-Alanine. 3-Aminopropanal + NAD+ + H2O <=> beta-Alanine + NADH + H+ (R00904, EC 1.2.1.3). Catalysed by aldehyde dehydrogenase (NAD+): 106496029, 106496042, ALDH2 (106492974).
- Pantetheine 4'-phosphate <=> Dephospho-CoA. Dephospho-CoA + H2O <=> Pantetheine 4'-phosphate + AMP (R03036, EC 3.6.1.9). Catalysed by ectonucleotide pyrophosphatase/phosphodiesterase family member 1/3: ENPP3 (106497910), ENPP1 (106498023).
- CoA + Apo-[acyl-carrier protein] => Acyl-carrier protein + Adenosine 3',5'-bisphosphate. CoA + Apo-[acyl-carrier protein] <=> Adenosine 3',5'-bisphosphate + Acyl-carrier protein (R01625, EC 2.7.8.-). Catalysed by 4'-phosphopantetheinyl transferase: AASDHPPT (106493471).
- Pantetheine => Pantetheine 4'-phosphate. ATP + Pantetheine <=> ADP + Pantetheine 4'-phosphate (R02971, EC 2.7.1.33). Catalysed by type II pantothenate kinase: PANK3, 106484544, PANK1.
- Pantetheine => Pantothenate. Pantetheine + H2O <=> Pantothenate + Cysteamine (R02973, EC 3.5.1.92). Catalysed by pantetheine hydrolase: 106497918, 106497928.
- N-((R)-Pantothenoyl)-L-cysteine => (R)-4'-Phosphopantothenoyl-L-cysteine. ATP + N-((R)-Pantothenoyl)-L-cysteine <=> ADP + (R)-4'-Phosphopantothenoyl-L-cysteine (R04391, EC 2.7.1.33). Catalysed by type II pantothenate kinase: PANK3, 106484544, PANK1.

The pathway described above: Pantothenate and CoA biosynthesis - Apteryx mantelli mantelli (North Island brown kiwi)
KEGG pathway aam00770
Class: Metabolism > Metabolism of cofactors and vitamins

## Modules complete in this genome
- Pyrimidine degradation, uracil => beta-alanine, thymine => 3-aminoisobutanoate (M00046)
